Clade-specific metabolism > Brassicaceae > glucosinolate biosynthesis > secondary modifications
Sorghum bicolor, MapMan bin assignment (PLAZA 5.0)

Identifier: 30.1.1.10
Parent bin: Clade-specific metabolism > Brassicaceae > glucosinolate biosynthesis
Child terms with annotated genes: Clade-specific metabolism > Brassicaceae > glucosinolate biosynthesis > secondary modifications > benzoyl-CoA ligase (BZO1) (1)

Clade-specific metabolism > Brassicaceae > glucosinolate biosynthesis > secondary modifications > benzoyl-CoA ligase (BZO1) (1):
LOC8061436
